1-deoxy-D-xylulose 5-phosphate biosynthesis in Limosilactobacillus panis DSM 6035

Class: Metabolic intermediate biosynthesis. Proteins placed by automatic annotation (unreviewed entries).

Other members. Genes: FD32_GL000356 (A0A0R1XDP0)
